# Cysteine and methionine metabolism - Hymenobacter qilianensis
KEGG pathway hqi00270
Organism: Hymenobacter qilianensis (Prokaryotes > Bacteria > Bacteroidota > Hymenobacter)
Projected from a reference pathway through KEGG orthologs, so not all of it need apply to this organism.
Class: Metabolism > Amino acid metabolism

Cysteine and methionine are sulfur-containing amino acids. Cysteine is synthesized from serine through different pathways in different organism groups. In bacteria and plants, cysteine is converted from serine (via acetylserine) by transfer of hydrogen sulfide. In animals, methionine-derived homocysteine is used as sulfur source and its condensation product with serine (cystathionine) is converted to cysteine. Cysteine is metabolized to pyruvate in multiple routes. Methionine is an essential amino acid, which animals cannot synthesize. In bacteria and plants, methionine is synthesized from aspartate. S-Adenosylmethionine (SAM), synthesized from methionine and ATP, is a methyl group donor in many important transfer reactions including DNA methylation for regulation of gene expression. SAM may also be used to regenerate methionine in the methionine salvage pathway.

Cysteine biosynthesis, homocysteine + serine => cysteine (module M00338, complete in this genome):
(1) L-Serine + L-Homocysteine => L-Cystathionine. L-Serine + L-Homocysteine <=> L-Cystathionine + H2O (R01290, EC 4.2.1.22). Catalysed by cystathionine beta-synthase: H9L05_03180.
(2) L-Cystathionine <=> L-Cysteine. L-Cystathionine + H2O <=> L-Cysteine + Ammonia + 2-Oxobutanoate (R01001, EC 4.4.1.1). Catalysed by cystathionine gamma-lyase: H9L05_11260.

Methionine biosynthesis, aspartate => homoserine => methionine (module M00017, partly present):
(1) L-Aspartate => 4-Phospho-L-aspartate. ATP + L-Aspartate <=> ADP + 4-Phospho-L-aspartate (R00480, EC 2.7.2.4). Catalysed by aspartate kinase: H9L05_00475.
(2) 4-Phospho-L-aspartate => L-Aspartate 4-semialdehyde. L-Aspartate 4-semialdehyde + Orthophosphate + NADP+ <=> 4-Phospho-L-aspartate + NADPH + H+ (R02291, EC 1.2.1.11). Catalysed by aspartate-semialdehyde dehydrogenase: H9L05_09800.
(3) L-Aspartate 4-semialdehyde <=> L-Homoserine. Reaction R01773 or R01775. No gene is listed for this step.
(4) L-Homoserine <=> O-Succinyl-L-homoserine. Succinyl-CoA + L-Homoserine <=> CoA + O-Succinyl-L-homoserine (R01777, EC 2.3.1.46). Catalysed by homoserine O-acetyltransferase/O-succinyltransferase: H9L05_00045.
(5) O-Succinyl-L-homoserine => L-Cystathionine. Reaction R03260. No gene is listed for this step.
(6) From the product of step 3: L-Homoserine => O-Phospho-L-homoserine. ATP + L-Homoserine <=> ADP + O-Phospho-L-homoserine (R01771, EC 2.7.1.39). Catalysed by homoserine kinase: H9L05_06500.
(7) O-Phospho-L-homoserine => L-Cystathionine. Reaction R13363. No gene is listed for this step.
(8) L-Cystathionine => L-Homocysteine. Reaction R01286. No gene is listed for this step.
(9) L-Homocysteine => L-Methionine. 5-Methyltetrahydrofolate + L-Homocysteine <=> Tetrahydrofolate + L-Methionine (R00946, EC 2.1.1.13). Catalysed by 5-methyltetrahydrofolate--homocysteine methyltransferase: H9L05_05760, metH (H9L05_05765).

Further reactions:
- S-Adenosyl-L-homocysteine => L-Homocysteine. S-Adenosyl-L-homocysteine + H2O <=> Adenosine + L-Homocysteine (R00192, EC 3.13.2.1). Catalysed by adenosylhomocysteinase: H9L05_10115.
- O-Acetyl-L-serine + Hydrogen sulfide => L-Cysteine. O-Acetyl-L-serine + Hydrogen sulfide <=> L-Cysteine + Acetate (R00897, EC 2.5.1.47). Catalysed by cysteine synthase: cysK (H9L05_02535).
- Methanethiol => L-Methionine. O-Acetyl-L-homoserine + Methanethiol <=> L-Methionine + Acetate (R00651, EC 2.5.1.49). Catalysed by O-acetylhomoserine (thiol)-lyase: H9L05_09760.
- L-Homoserine => O-Acetyl-L-homoserine. Acetyl-CoA + L-Homoserine <=> CoA + O-Acetyl-L-homoserine (R01776, EC 2.3.1.31). Catalysed by homoserine O-acetyltransferase/O-succinyltransferase: H9L05_00045.
- O-Acetyl-L-homoserine => L-Homocysteine. O-Acetyl-L-homoserine + Hydrogen sulfide <=> L-Homocysteine + Acetate (R01287, EC 2.5.1.49). Catalysed by O-acetylhomoserine (thiol)-lyase: H9L05_09760.
- O-Acetyl-L-homoserine => L-Homocysteine. O-Acetyl-L-homoserine + Thiosulfate + Thioredoxin + H+ <=> L-Homocysteine + Sulfite + Thioredoxin disulfide + Acetate (R02026). Catalysed by O-acetylhomoserine (thiol)-lyase: H9L05_09760.
- 2-Oxobutanoate <=> (S)-2-Aminobutanoate. (S)-2-Aminobutanoate + 2-Oxoglutarate <=> 2-Oxobutanoate + L-Glutamate (R10991, EC 2.6.1.42). Catalysed by branched-chain amino acid aminotransferase: H9L05_15090.
- L-Cysteine <=> Pyruvate. L-Cysteine + H2O <=> Hydrogen sulfide + Pyruvate + Ammonia (R00782, EC 4.4.1.1). Catalysed by cystathionine gamma-lyase: H9L05_11260.
- 3-Sulfino-L-alanine => 3-Sulfinylpyruvate. 3-Sulfino-L-alanine + 2-Oxoglutarate <=> 3-Sulfinylpyruvate + L-Glutamate (R02619, EC 2.6.1.1). Catalysed by aspartate aminotransferase: H9L05_01575, H9L05_03510, H9L05_13600.
- L-Cysteine <=> Mercaptopyruvate. L-Cysteine + 2-Oxoglutarate <=> Mercaptopyruvate + Glutamate (R00896, EC 2.6.1.1). Catalysed by aspartate aminotransferase: H9L05_01575, H9L05_03510, H9L05_13600.
- L-Cysteate <=> 3-Sulfopyruvate. L-Cysteate + 2-Oxoglutarate <=> 3-Sulfopyruvate + L-Glutamate (R02433, EC 2.6.1.1). Catalysed by aspartate aminotransferase: H9L05_01575, H9L05_03510, H9L05_13600.
- L-Cystine => Thiocysteine. L-Cystine + H2O <=> Pyruvate + Ammonia + Thiocysteine (R02408, EC 4.4.1.1). Catalysed by cystathionine gamma-lyase: H9L05_11260.
- L-Serine => Dehydroalanine. L-Serine <=> Dehydroalanine + H2O (R00590, EC 4.3.1.17). Catalysed by L-serine dehydratase: sdaAA (H9L05_05275), sdaAB (H9L05_16870).
- 3-Phosphonooxypyruvate <=> 3-Phospho-D-glycerate. 3-Phospho-D-glycerate + NAD+ <=> 3-Phosphonooxypyruvate + NADH + H+ (R01513, EC 1.1.1.95). Catalysed by D-3-phosphoglycerate dehydrogenase / 2-oxoglutarate reductase: serA (H9L05_12515), H9L05_19335.
- O-Phospho-L-serine => L-Cysteine. O-Phospho-L-serine + Hydrogen sulfide <=> L-Cysteine + Orthophosphate (R07274, EC 2.5.1.47). Catalysed by cysteine synthase: cysK.
- L-Methionine S-oxide => L-Methionine. L-Methionine + Thioredoxin disulfide + H2O <=> L-Methionine S-oxide + Thioredoxin (R02025, EC 1.8.4.14). Catalysed by L-methionine (R)-S-oxide reductase: H9L05_07685.
- (2R)-3-Sulfolactate <=> 3-Sulfopyruvate. (2R)-3-Sulfolactate + NAD+ <=> 3-Sulfopyruvate + NADH + H+ (R07136, EC 1.1.1.37). Catalysed by malate dehydrogenase: mdh (H9L05_02200).

Modules complete in this genome:
- Cysteine biosynthesis, homocysteine + serine => cysteine (M00338)
